Organism: Arabidopsis thaliana
Source: MapMan bin assignment (Mercator4 X4, Ensembl Plants 39)

PIG-M (1):
PNT1

PIG-X component (1):
AT5G46850

MapMan bin: Protein modification > lipidation > Glycophosphatidylinositol (GPI)-anchor addition > GPI pre-assembly > mannosyltransferase-I complex
Identifier: 18.7.4.1.3
Parent bin: Protein modification > lipidation > Glycophosphatidylinositol (GPI)-anchor addition > GPI pre-assembly
Child terms with annotated genes: Protein modification > lipidation > Glycophosphatidylinositol (GPI)-anchor addition > GPI pre-assembly > mannosyltransferase-I complex > PIG-M alpha-1,4-mannosyltransferase (1); Protein modification > lipidation > Glycophosphatidylinositol (GPI)-anchor addition > GPI pre-assembly > mannosyltransferase-I complex > PIG-X component (1)
